IMP biosynthesis via de novo pathway in Bifidobacterium dolichotidis

Class: Purine metabolism. Proteins placed by automatic annotation (unreviewed entries).

Sub-pathway: IMP from 5-formamido-1-(5-phospho-D-ribosyl)imidazole-4-carboxamide
Step 1 of 1: IMP cyclohydrolase (EC 3.5.4.10); phosphoribosylaminoimidazolecarboxamide formyltransferase (EC 2.1.2.3). Genes: purH (D2E26_0602, A0A430FT51)
  IMP + H2O = 5-formamido-1-(5-phospho-D-ribosyl)imidazole-4-carboxamide [RHEA:18445]
  (6R)-10-formyltetrahydrofolate + 5-amino-1-(5-phospho-beta-D-ribosyl)imidazole-4-carboxamide = 5-formamido-1-(5-phospho-D-ribosyl)imidazole-4-carboxamide + (6S)-5,6,7,8-tetrahydrofolate [RHEA:22192]

Sub-pathway: N(1)-(5-phospho-D-ribosyl)glycinamide from 5-phospho-alpha-D-ribose 1-diphosphate
Step 1 of 2: amidophosphoribosyltransferase (EC 2.4.2.14). Genes: purF (D2E26_0863, A0A430FPP9)
  5-phospho-beta-D-ribosylamine + L-glutamate + diphosphate = 5-phospho-alpha-D-ribose 1-diphosphate + L-glutamine + H2O [RHEA:14905]
Step 2 of 2: phosphoribosylamine--glycine ligase (EC 6.3.4.13). Genes: purD (D2E26_0865, A0A430FPQ7)
  5-phospho-beta-D-ribosylamine + glycine + ATP = N(1)-(5-phospho-beta-D-ribosyl)glycinamide + ADP + phosphate + H(+) [RHEA:17453]

Sub-pathway: N(2)-formyl-N(1)-(5-phospho-D-ribosyl)glycinamide from N(1)-(5-phospho-D-ribosyl)glycinamide (formate route)
Step 1 of 1: phosphoribosylglycinamide formyltransferase 2 (EC 6.3.1.21). Genes: purT (D2E26_0853, A0A430FPN8)
  N(1)-(5-phospho-beta-D-ribosyl)glycinamide + formate + ATP = N(2)-formyl-N(1)-(5-phospho-beta-D-ribosyl)glycinamide + ADP + phosphate + H(+) [RHEA:24829]

Sub-pathway: 5-amino-1-(5-phospho-D-ribosyl)imidazole from N(2)-formyl-N(1)-(5-phospho-D-ribosyl)glycinamide
Step 2 of 2: phosphoribosylformylglycinamidine cyclo-ligase (EC 6.3.3.1). Genes: purM (D2E26_0864, A0A430FPP2)
  2-formamido-N(1)-(5-O-phospho-beta-D-ribosyl)acetamidine + ATP = 5-amino-1-(5-phospho-beta-D-ribosyl)imidazole + ADP + phosphate + H(+) [RHEA:23032]

Sub-pathway: 5-amino-1-(5-phospho-D-ribosyl)imidazole-4-carboxylate from 5-amino-1-(5-phospho-D-ribosyl)imidazole (N5-CAIR route)
Step 1 of 2: 5-(carboxyamino)imidazole ribonucleotide synthase (EC 6.3.4.18). Genes: purK (D2E26_0873, A0A430FPQ9)
  5-amino-1-(5-phospho-beta-D-ribosyl)imidazole + hydrogencarbonate + ATP = 5-carboxyamino-1-(5-phospho-D-ribosyl)imidazole + ADP + phosphate + 2 H(+) [RHEA:19317]
Step 2 of 2: 5-(carboxyamino)imidazole ribonucleotide mutase (EC 5.4.99.18). Genes: purE (D2E26_0874, A0A430FPQ1)
  5-carboxyamino-1-(5-phospho-D-ribosyl)imidazole + H(+) = 5-amino-1-(5-phospho-D-ribosyl)imidazole-4-carboxylate [RHEA:13193]

Sub-pathway: 5-amino-1-(5-phospho-D-ribosyl)imidazole-4-carboxamide from 5-amino-1-(5-phospho-D-ribosyl)imidazole-4-carboxylate
Step 1 of 2: phosphoribosylaminoimidazolesuccinocarboxamide synthase (EC 6.3.2.6). Genes: purC (D2E26_0854, A0A430FPN3)
  5-amino-1-(5-phospho-D-ribosyl)imidazole-4-carboxylate + L-aspartate + ATP = (2S)-2-[5-amino-1-(5-phospho-beta-D-ribosyl)imidazole-4-carboxamido]succinate + ADP + phosphate + 2 H(+) [RHEA:22628]
